Organism: Eutrema salsugineum
Source: PlantRegMap
Method: promoter scan with the factor's binding motif, no further support

Genes with the motif in their promoter (1231):
Thhalv10000057m.g, Thhalv10000075m.g, Thhalv10000078m.g, Thhalv10000086m.g, Thhalv10000090m.g, Thhalv10000101m.g, Thhalv10000105m.g, Thhalv10000112m.g, Thhalv10000157m.g, Thhalv10000169m.g, Thhalv10000176m.g, Thhalv10000184m.g, Thhalv10000186m.g, Thhalv10000202m.g, Thhalv10000210m.g, Thhalv10000222m.g, Thhalv10000226m.g, Thhalv10000230m.g, Thhalv10000237m.g, Thhalv10000239m.g, Thhalv10000257m.g, Thhalv10000260m.g, Thhalv10000280m.g, Thhalv10000305m.g, Thhalv10000318m.g,
Thhalv10000330m.g, Thhalv10000331m.g, Thhalv10000369m.g, Thhalv10000370m.g, Thhalv10000394m.g, Thhalv10000395m.g, Thhalv10000413m.g, Thhalv10000430m.g, Thhalv10000431m.g, Thhalv10000459m.g, Thhalv10000534m.g, Thhalv10000538m.g, Thhalv10000558m.g, Thhalv10000559m.g, Thhalv10000631m.g, Thhalv10000642m.g, Thhalv10000670m.g, Thhalv10000673m.g, Thhalv10000675m.g, Thhalv10000678m.g, Thhalv10000680m.g, Thhalv10000686m.g, Thhalv10000688m.g, Thhalv10000728m.g, Thhalv10000730m.g,
Thhalv10000748m.g, Thhalv10000776m.g, Thhalv10000786m.g, Thhalv10000790m.g, Thhalv10000793m.g, Thhalv10000803m.g, Thhalv10000816m.g, Thhalv10000828m.g, Thhalv10000836m.g, Thhalv10000837m.g, Thhalv10000920m.g, Thhalv10000949m.g, Thhalv10000988m.g, Thhalv10000994m.g, Thhalv10001016m.g, Thhalv10001040m.g, Thhalv10001044m.g, Thhalv10001065m.g, Thhalv10001104m.g, Thhalv10001110m.g, Thhalv10001159m.g, Thhalv10001286m.g, Thhalv10001291m.g, Thhalv10001303m.g, Thhalv10001527m.g,
Thhalv10001634m.g, Thhalv10001649m.g, Thhalv10001676m.g, Thhalv10001723m.g, Thhalv10001790m.g, Thhalv10001792m.g, Thhalv10001825m.g, Thhalv10001842m.g, Thhalv10001875m.g, Thhalv10001880m.g, Thhalv10001895m.g, Thhalv10001917m.g, Thhalv10001946m.g, Thhalv10001957m.g, Thhalv10001961m.g, Thhalv10001970m.g, Thhalv10001971m.g, Thhalv10002092m.g, Thhalv10002114m.g, Thhalv10002115m.g, Thhalv10002159m.g, Thhalv10002173m.g, Thhalv10002189m.g, Thhalv10002193m.g, Thhalv10002232m.g,
Thhalv10002233m.g, Thhalv10002236m.g, Thhalv10002256m.g, Thhalv10002285m.g, Thhalv10002332m.g, Thhalv10002333m.g, Thhalv10002379m.g, Thhalv10002461m.g, Thhalv10002491m.g, Thhalv10002531m.g, Thhalv10002564m.g, Thhalv10002569m.g, Thhalv10002636m.g, Thhalv10002674m.g, Thhalv10002677m.g, Thhalv10002749m.g, Thhalv10002769m.g, Thhalv10002771m.g, Thhalv10002792m.g, Thhalv10002806m.g, Thhalv10002821m.g, Thhalv10002826m.g, Thhalv10002828m.g, Thhalv10002887m.g, Thhalv10002892m.g,
Thhalv10002902m.g, Thhalv10002931m.g, Thhalv10002948m.g, Thhalv10002995m.g, Thhalv10003038m.g, Thhalv10003043m.g, Thhalv10003071m.g, Thhalv10003072m.g, Thhalv10003081m.g, Thhalv10003121m.g, Thhalv10003130m.g, Thhalv10003153m.g, Thhalv10003224m.g, Thhalv10003226m.g, Thhalv10003309m.g, Thhalv10003333m.g, Thhalv10003352m.g, Thhalv10003353m.g, Thhalv10003360m.g, Thhalv10003366m.g, Thhalv10003389m.g, Thhalv10003391m.g, Thhalv10003427m.g, Thhalv10003431m.g, Thhalv10003487m.g,
Thhalv10003495m.g, Thhalv10003517m.g, Thhalv10003520m.g, Thhalv10003552m.g, Thhalv10003565m.g, Thhalv10003587m.g, Thhalv10003595m.g, Thhalv10003609m.g, Thhalv10003617m.g, Thhalv10003670m.g, Thhalv10003682m.g, Thhalv10003716m.g, Thhalv10003732m.g, Thhalv10003736m.g, Thhalv10003742m.g, Thhalv10003756m.g, Thhalv10003778m.g, Thhalv10003863m.g, Thhalv10003866m.g, Thhalv10003952m.g, Thhalv10004002m.g, Thhalv10004003m.g, Thhalv10004021m.g, Thhalv10004094m.g, Thhalv10004131m.g,
Thhalv10004209m.g, Thhalv10004256m.g, Thhalv10004308m.g, Thhalv10004336m.g, Thhalv10004409m.g, Thhalv10004426m.g, Thhalv10004447m.g, Thhalv10004502m.g, Thhalv10004539m.g, Thhalv10004561m.g, Thhalv10004564m.g, Thhalv10004670m.g, Thhalv10004705m.g, Thhalv10004730m.g, Thhalv10004753m.g, Thhalv10004788m.g, Thhalv10004797m.g, Thhalv10004844m.g, Thhalv10004902m.g, Thhalv10004927m.g, Thhalv10004946m.g, Thhalv10004956m.g, Thhalv10004981m.g, Thhalv10005016m.g, Thhalv10005035m.g,
Thhalv10005108m.g, Thhalv10005112m.g, Thhalv10005154m.g, Thhalv10005170m.g, Thhalv10005174m.g, Thhalv10005196m.g, Thhalv10005240m.g, Thhalv10005258m.g, Thhalv10005265m.g, Thhalv10005279m.g, Thhalv10005293m.g, Thhalv10005307m.g, Thhalv10005317m.g, Thhalv10005348m.g, Thhalv10005368m.g, Thhalv10005396m.g, Thhalv10005436m.g, Thhalv10005466m.g, Thhalv10005472m.g, Thhalv10005535m.g, Thhalv10005561m.g, Thhalv10005582m.g, Thhalv10005588m.g, Thhalv10005604m.g, Thhalv10005668m.g,
Thhalv10005685m.g, Thhalv10005724m.g, Thhalv10005760m.g, Thhalv10005766m.g, Thhalv10005810m.g, Thhalv10005815m.g, Thhalv10005828m.g, Thhalv10005911m.g, Thhalv10005920m.g, Thhalv10005979m.g, Thhalv10005991m.g, Thhalv10005999m.g, Thhalv10006072m.g, Thhalv10006088m.g, Thhalv10006149m.g, Thhalv10006200m.g, Thhalv10006266m.g, Thhalv10006319m.g, Thhalv10006362m.g, Thhalv10006422m.g, Thhalv10006463m.g, Thhalv10006472m.g, Thhalv10006479m.g, Thhalv10006487m.g, Thhalv10006492m.g,
Thhalv10006501m.g, Thhalv10006521m.g, Thhalv10006523m.g, Thhalv10006588m.g, Thhalv10006597m.g, Thhalv10006630m.g, Thhalv10006634m.g, Thhalv10006639m.g, Thhalv10006642m.g, Thhalv10006653m.g, Thhalv10006716m.g, Thhalv10006729m.g, Thhalv10006733m.g, Thhalv10006736m.g, Thhalv10006738m.g, Thhalv10006776m.g, Thhalv10006798m.g, Thhalv10006826m.g, Thhalv10006864m.g, Thhalv10006869m.g, Thhalv10006906m.g, Thhalv10006994m.g, Thhalv10006998m.g, Thhalv10007006m.g, Thhalv10007056m.g,
Thhalv10007063m.g, Thhalv10007134m.g, Thhalv10007172m.g, Thhalv10007186m.g, Thhalv10007194m.g, Thhalv10007278m.g, Thhalv10007283m.g, Thhalv10007296m.g, Thhalv10007356m.g, Thhalv10007364m.g, Thhalv10007412m.g, Thhalv10007444m.g, Thhalv10007474m.g, Thhalv10007494m.g, Thhalv10007501m.g, Thhalv10007516m.g, Thhalv10007548m.g, Thhalv10007568m.g, Thhalv10007602m.g, Thhalv10007604m.g, Thhalv10007616m.g, Thhalv10007619m.g, Thhalv10007651m.g, Thhalv10007707m.g, Thhalv10007732m.g,
Thhalv10007788m.g, Thhalv10007792m.g, Thhalv10007819m.g, Thhalv10007841m.g, Thhalv10007899m.g, Thhalv10007946m.g, Thhalv10007949m.g, Thhalv10007966m.g, Thhalv10007969m.g, Thhalv10007996m.g, Thhalv10008025m.g, Thhalv10008038m.g, Thhalv10008078m.g, Thhalv10008112m.g, Thhalv10008114m.g, Thhalv10008116m.g, Thhalv10008145m.g, Thhalv10008196m.g, Thhalv10008300m.g, Thhalv10008312m.g, Thhalv10008335m.g, Thhalv10008356m.g, Thhalv10008369m.g, Thhalv10008381m.g, Thhalv10008386m.g,
Thhalv10008387m.g, Thhalv10008406m.g, Thhalv10008448m.g, Thhalv10008470m.g, Thhalv10008512m.g, Thhalv10008540m.g, Thhalv10008546m.g, Thhalv10008547m.g, Thhalv10008568m.g, Thhalv10008580m.g, Thhalv10008627m.g, Thhalv10008643m.g, Thhalv10008668m.g, Thhalv10008674m.g, Thhalv10008694m.g, Thhalv10008700m.g, Thhalv10008744m.g, Thhalv10008745m.g, Thhalv10008828m.g, Thhalv10008838m.g, Thhalv10008860m.g, Thhalv10008891m.g, Thhalv10008923m.g, Thhalv10008928m.g, Thhalv10008952m.g,
Thhalv10008957m.g, Thhalv10008988m.g, Thhalv10008997m.g, Thhalv10009035m.g, Thhalv10009040m.g, Thhalv10009044m.g, Thhalv10009132m.g, Thhalv10009154m.g, Thhalv10009172m.g, Thhalv10009224m.g, Thhalv10009232m.g, Thhalv10009287m.g, Thhalv10009324m.g, Thhalv10009358m.g, Thhalv10009399m.g, Thhalv10009403m.g, Thhalv10009408m.g, Thhalv10009433m.g, Thhalv10009434m.g, Thhalv10009435m.g, Thhalv10009440m.g, Thhalv10009475m.g, Thhalv10009515m.g, Thhalv10009550m.g, Thhalv10009553m.g,
Thhalv10009594m.g, Thhalv10009621m.g, Thhalv10009657m.g, Thhalv10009714m.g, Thhalv10009723m.g, Thhalv10009732m.g, Thhalv10009769m.g, Thhalv10009778m.g, Thhalv10009815m.g, Thhalv10009828m.g, Thhalv10009902m.g, Thhalv10009912m.g, Thhalv10009924m.g, Thhalv10009934m.g, Thhalv10009938m.g, Thhalv10009966m.g, Thhalv10009969m.g, Thhalv10009992m.g, Thhalv10010024m.g, Thhalv10010060m.g, Thhalv10010099m.g, Thhalv10010102m.g, Thhalv10010169m.g, Thhalv10010198m.g, Thhalv10010213m.g,
Thhalv10010217m.g, Thhalv10010233m.g, Thhalv10010235m.g, Thhalv10010290m.g, Thhalv10010295m.g, Thhalv10010315m.g, Thhalv10010359m.g, Thhalv10010380m.g, Thhalv10010381m.g, Thhalv10010392m.g, Thhalv10010406m.g, Thhalv10010476m.g, Thhalv10010492m.g, Thhalv10010589m.g, Thhalv10010616m.g, Thhalv10010630m.g, Thhalv10010675m.g, Thhalv10010679m.g, Thhalv10010734m.g, Thhalv10010773m.g, Thhalv10010820m.g, Thhalv10010890m.g, Thhalv10010906m.g, Thhalv10010910m.g, Thhalv10010928m.g,
Thhalv10010930m.g, Thhalv10010934m.g, Thhalv10010982m.g, Thhalv10010997m.g, Thhalv10011082m.g, Thhalv10011143m.g, Thhalv10011154m.g, Thhalv10011192m.g, Thhalv10011222m.g, Thhalv10011230m.g, Thhalv10011252m.g, Thhalv10011254m.g, Thhalv10011262m.g, Thhalv10011267m.g, Thhalv10011291m.g, Thhalv10011303m.g, Thhalv10011323m.g, Thhalv10011333m.g, Thhalv10011335m.g, Thhalv10011343m.g, Thhalv10011360m.g, Thhalv10011364m.g, Thhalv10011366m.g, Thhalv10011404m.g, Thhalv10011427m.g,
Thhalv10011430m.g, Thhalv10011432m.g, Thhalv10011453m.g, Thhalv10011479m.g, Thhalv10011480m.g, Thhalv10011495m.g, Thhalv10011519m.g, Thhalv10011530m.g, Thhalv10011554m.g, Thhalv10011580m.g, Thhalv10011597m.g, Thhalv10011600m.g, Thhalv10011634m.g, Thhalv10011651m.g, Thhalv10011668m.g, Thhalv10011682m.g, Thhalv10011711m.g, Thhalv10011720m.g, Thhalv10011735m.g, Thhalv10011754m.g, Thhalv10011762m.g, Thhalv10011787m.g, Thhalv10011800m.g, Thhalv10011806m.g, Thhalv10011812m.g,
Thhalv10011854m.g, Thhalv10011895m.g, Thhalv10011914m.g, Thhalv10011937m.g, Thhalv10011966m.g, Thhalv10011990m.g, Thhalv10012009m.g, Thhalv10012022m.g, Thhalv10012032m.g, Thhalv10012033m.g, Thhalv10012048m.g, Thhalv10012055m.g, Thhalv10012124m.g, Thhalv10012140m.g, Thhalv10012199m.g, Thhalv10012207m.g, Thhalv10012218m.g, Thhalv10012229m.g, Thhalv10012239m.g, Thhalv10012298m.g, Thhalv10012329m.g, Thhalv10012338m.g, Thhalv10012363m.g, Thhalv10012368m.g, Thhalv10012394m.g,
Thhalv10012395m.g, Thhalv10012396m.g, Thhalv10012418m.g, Thhalv10012483m.g, Thhalv10012487m.g, Thhalv10012491m.g, Thhalv10012522m.g, Thhalv10012625m.g, Thhalv10012634m.g, Thhalv10012635m.g, Thhalv10012642m.g, Thhalv10012647m.g, Thhalv10012665m.g, Thhalv10012712m.g, Thhalv10012771m.g, Thhalv10012848m.g, Thhalv10012951m.g, Thhalv10012958m.g, Thhalv10012996m.g, Thhalv10013019m.g, Thhalv10013035m.g, Thhalv10013041m.g, Thhalv10013049m.g, Thhalv10013050m.g, Thhalv10013067m.g,
Thhalv10013125m.g, Thhalv10013127m.g, Thhalv10013133m.g, Thhalv10013186m.g, Thhalv10013206m.g, Thhalv10013211m.g, Thhalv10013226m.g, Thhalv10013240m.g, Thhalv10013262m.g, Thhalv10013283m.g, Thhalv10013289m.g, Thhalv10013357m.g, Thhalv10013367m.g, Thhalv10013383m.g, Thhalv10013394m.g, Thhalv10013420m.g, Thhalv10013441m.g, Thhalv10013469m.g, Thhalv10013482m.g, Thhalv10013571m.g, Thhalv10013573m.g, Thhalv10013576m.g, Thhalv10013609m.g, Thhalv10013613m.g, Thhalv10013614m.g,
Thhalv10013620m.g, Thhalv10013681m.g, Thhalv10013686m.g, Thhalv10013687m.g, Thhalv10013695m.g, Thhalv10013747m.g, Thhalv10013751m.g, Thhalv10013783m.g, Thhalv10013785m.g, Thhalv10013809m.g, Thhalv10013814m.g, Thhalv10013823m.g, Thhalv10013850m.g, Thhalv10013871m.g, Thhalv10013888m.g, Thhalv10013915m.g, Thhalv10013937m.g, Thhalv10013957m.g, Thhalv10014018m.g, Thhalv10014041m.g, Thhalv10014061m.g, Thhalv10014064m.g, Thhalv10014069m.g, Thhalv10014087m.g, Thhalv10014093m.g,
Thhalv10014095m.g, Thhalv10014149m.g, Thhalv10014154m.g, Thhalv10014186m.g, Thhalv10014214m.g, Thhalv10014216m.g, Thhalv10014263m.g, Thhalv10014289m.g, Thhalv10014368m.g, Thhalv10014379m.g, Thhalv10014409m.g, Thhalv10014489m.g, Thhalv10014522m.g, Thhalv10014627m.g, Thhalv10014647m.g, Thhalv10014744m.g, Thhalv10014755m.g, Thhalv10014771m.g, Thhalv10014778m.g, Thhalv10014805m.g, Thhalv10014816m.g, Thhalv10014864m.g, Thhalv10014888m.g, Thhalv10014900m.g, Thhalv10014929m.g,
Thhalv10014948m.g, Thhalv10014963m.g, Thhalv10014980m.g, Thhalv10014988m.g, Thhalv10015005m.g, Thhalv10015085m.g, Thhalv10015138m.g, Thhalv10015178m.g, Thhalv10015186m.g, Thhalv10015252m.g, Thhalv10015286m.g, Thhalv10015306m.g, Thhalv10015323m.g, Thhalv10015325m.g, Thhalv10015336m.g, Thhalv10015353m.g, Thhalv10015367m.g, Thhalv10015376m.g, Thhalv10015380m.g, Thhalv10015389m.g, Thhalv10015396m.g, Thhalv10015409m.g, Thhalv10015425m.g, Thhalv10015432m.g, Thhalv10015434m.g,
Thhalv10015443m.g, Thhalv10015444m.g, Thhalv10015448m.g, Thhalv10015461m.g, Thhalv10015483m.g, Thhalv10015488m.g, Thhalv10015497m.g, Thhalv10015503m.g, Thhalv10015529m.g, Thhalv10015594m.g, Thhalv10015608m.g, Thhalv10015621m.g, Thhalv10015630m.g, Thhalv10015632m.g, Thhalv10015673m.g, Thhalv10015674m.g, Thhalv10015675m.g, Thhalv10015712m.g, Thhalv10015731m.g, Thhalv10015762m.g, Thhalv10015785m.g, Thhalv10015792m.g, Thhalv10015797m.g, Thhalv10015851m.g, Thhalv10015882m.g,
Thhalv10015936m.g, Thhalv10015976m.g, Thhalv10016020m.g, Thhalv10016022m.g, Thhalv10016045m.g, Thhalv10016052m.g, Thhalv10016073m.g, Thhalv10016084m.g, Thhalv10016131m.g, Thhalv10016139m.g, Thhalv10016144m.g, Thhalv10016146m.g, Thhalv10016160m.g, Thhalv10016183m.g, Thhalv10016218m.g, Thhalv10016251m.g, Thhalv10016367m.g, Thhalv10016374m.g, Thhalv10016421m.g, Thhalv10016463m.g, Thhalv10016471m.g, Thhalv10016478m.g, Thhalv10016481m.g, Thhalv10016487m.g, Thhalv10016499m.g,
Thhalv10016506m.g, Thhalv10016507m.g, Thhalv10016518m.g, Thhalv10016551m.g, Thhalv10016664m.g, Thhalv10016735m.g, Thhalv10016782m.g, Thhalv10016819m.g, Thhalv10016867m.g, Thhalv10016884m.g, Thhalv10016950m.g, Thhalv10016970m.g, Thhalv10016975m.g, Thhalv10016982m.g, Thhalv10016991m.g, Thhalv10017019m.g, Thhalv10017045m.g, Thhalv10017056m.g, Thhalv10017108m.g, Thhalv10017127m.g, Thhalv10017131m.g, Thhalv10017144m.g, Thhalv10017206m.g, Thhalv10017226m.g, Thhalv10017249m.g,
Thhalv10017272m.g, Thhalv10017282m.g, Thhalv10017306m.g, Thhalv10017318m.g, Thhalv10017329m.g, Thhalv10017370m.g, Thhalv10017442m.g, Thhalv10017464m.g, Thhalv10017473m.g, Thhalv10017484m.g, Thhalv10017514m.g, Thhalv10017523m.g, Thhalv10017534m.g, Thhalv10017547m.g, Thhalv10017562m.g, Thhalv10017570m.g, Thhalv10017598m.g, Thhalv10017645m.g, Thhalv10017677m.g, Thhalv10017679m.g, Thhalv10017689m.g, Thhalv10017700m.g, Thhalv10017715m.g, Thhalv10017733m.g, Thhalv10017812m.g,
Thhalv10017828m.g, Thhalv10017861m.g, Thhalv10017865m.g, Thhalv10017869m.g, Thhalv10017880m.g, Thhalv10017883m.g, Thhalv10017887m.g, Thhalv10017889m.g, Thhalv10017945m.g, Thhalv10017950m.g, Thhalv10017986m.g, Thhalv10018010m.g, Thhalv10018033m.g, Thhalv10018035m.g, Thhalv10018047m.g, Thhalv10018050m.g, Thhalv10018057m.g, Thhalv10018059m.g, Thhalv10018075m.g, Thhalv10018093m.g, Thhalv10018104m.g, Thhalv10018107m.g, Thhalv10018129m.g, Thhalv10018171m.g, Thhalv10018192m.g,
Thhalv10018267m.g, Thhalv10018347m.g, Thhalv10018349m.g, Thhalv10018358m.g, Thhalv10018389m.g, Thhalv10018403m.g, Thhalv10018418m.g, Thhalv10018456m.g, Thhalv10018469m.g, Thhalv10018478m.g, Thhalv10018512m.g, Thhalv10018520m.g, Thhalv10018527m.g, Thhalv10018536m.g, Thhalv10018554m.g, Thhalv10018564m.g, Thhalv10018568m.g, Thhalv10018583m.g, Thhalv10018586m.g, Thhalv10018617m.g, Thhalv10018702m.g, Thhalv10018711m.g, Thhalv10018722m.g, Thhalv10018727m.g, Thhalv10018745m.g,
Thhalv10018780m.g, Thhalv10018796m.g, Thhalv10018850m.g, Thhalv10018896m.g, Thhalv10018937m.g, Thhalv10018942m.g, Thhalv10019050m.g, Thhalv10019119m.g, Thhalv10019150m.g, Thhalv10019268m.g, Thhalv10019272m.g, Thhalv10019302m.g, Thhalv10019307m.g, Thhalv10019316m.g, Thhalv10019318m.g, Thhalv10019322m.g, Thhalv10019325m.g, Thhalv10019351m.g, Thhalv10019357m.g, Thhalv10019386m.g, Thhalv10019440m.g, Thhalv10019468m.g, Thhalv10019473m.g, Thhalv10019504m.g, Thhalv10019507m.g,
Thhalv10019520m.g, Thhalv10019558m.g, Thhalv10019566m.g, Thhalv10019618m.g, Thhalv10019627m.g, Thhalv10019628m.g, Thhalv10019632m.g, Thhalv10019634m.g, Thhalv10019712m.g, Thhalv10019718m.g, Thhalv10019779m.g, Thhalv10019831m.g, Thhalv10019854m.g, Thhalv10019861m.g, Thhalv10019864m.g, Thhalv10019917m.g, Thhalv10019931m.g, Thhalv10019963m.g, Thhalv10019987m.g, Thhalv10020094m.g, Thhalv10020112m.g, Thhalv10020134m.g, Thhalv10020166m.g, Thhalv10020198m.g, Thhalv10020200m.g,
Thhalv10020240m.g, Thhalv10020256m.g, Thhalv10020265m.g, Thhalv10020287m.g, Thhalv10020316m.g, Thhalv10020367m.g, Thhalv10020379m.g, Thhalv10020428m.g, Thhalv10020429m.g, Thhalv10020478m.g, Thhalv10020503m.g, Thhalv10020562m.g, Thhalv10020592m.g, Thhalv10020655m.g, Thhalv10020675m.g, Thhalv10020676m.g, Thhalv10020687m.g, Thhalv10020689m.g, Thhalv10020736m.g, Thhalv10020743m.g, Thhalv10020802m.g, Thhalv10020820m.g, Thhalv10020849m.g, Thhalv10020860m.g, Thhalv10020885m.g,
Thhalv10020897m.g, Thhalv10020905m.g, Thhalv10020925m.g, Thhalv10020929m.g, Thhalv10020955m.g, Thhalv10020962m.g, Thhalv10020972m.g, Thhalv10021033m.g, Thhalv10021050m.g, Thhalv10021056m.g, Thhalv10021064m.g, Thhalv10021118m.g, Thhalv10021125m.g, Thhalv10021129m.g, Thhalv10021206m.g, Thhalv10021266m.g, Thhalv10021274m.g, Thhalv10021284m.g, Thhalv10021309m.g, Thhalv10021377m.g, Thhalv10021500m.g, Thhalv10021565m.g, Thhalv10021595m.g, Thhalv10021610m.g, Thhalv10021623m.g,
Thhalv10021724m.g, Thhalv10021732m.g, Thhalv10021734m.g, Thhalv10021769m.g, Thhalv10021781m.g, Thhalv10021788m.g, Thhalv10021800m.g, Thhalv10021852m.g, Thhalv10021884m.g, Thhalv10021887m.g, Thhalv10021903m.g, Thhalv10021944m.g, Thhalv10021947m.g, Thhalv10021952m.g, Thhalv10021953m.g, Thhalv10021961m.g, Thhalv10021970m.g, Thhalv10021988m.g, Thhalv10022057m.g, Thhalv10022075m.g, Thhalv10022126m.g, Thhalv10022151m.g, Thhalv10022163m.g, Thhalv10022181m.g, Thhalv10022201m.g,
Thhalv10022208m.g, Thhalv10022218m.g, Thhalv10022231m.g, Thhalv10022238m.g, Thhalv10022243m.g, Thhalv10022271m.g, Thhalv10022280m.g, Thhalv10022294m.g, Thhalv10022297m.g, Thhalv10022314m.g, Thhalv10022316m.g, Thhalv10022340m.g, Thhalv10022420m.g, Thhalv10022428m.g, Thhalv10022443m.g, Thhalv10022455m.g, Thhalv10022457m.g, Thhalv10022536m.g, Thhalv10022566m.g, Thhalv10022596m.g, Thhalv10022606m.g, Thhalv10022618m.g, Thhalv10022625m.g, Thhalv10022643m.g, Thhalv10022659m.g,
Thhalv10022661m.g, Thhalv10022679m.g, Thhalv10022703m.g, Thhalv10022724m.g, Thhalv10022725m.g, Thhalv10022726m.g, Thhalv10022748m.g, Thhalv10022773m.g, Thhalv10022812m.g, Thhalv10022813m.g, Thhalv10022817m.g, Thhalv10022822m.g, Thhalv10022826m.g, Thhalv10022834m.g, Thhalv10022860m.g, Thhalv10022871m.g, Thhalv10022878m.g, Thhalv10022886m.g, Thhalv10022978m.g, Thhalv10023037m.g, Thhalv10023052m.g, Thhalv10023076m.g, Thhalv10023084m.g, Thhalv10023122m.g, Thhalv10023139m.g,
Thhalv10023140m.g, Thhalv10023149m.g, Thhalv10023171m.g, Thhalv10023199m.g, Thhalv10023202m.g, Thhalv10023229m.g, Thhalv10023237m.g, Thhalv10023243m.g, Thhalv10023249m.g, Thhalv10023250m.g, Thhalv10023251m.g, Thhalv10023261m.g, Thhalv10023263m.g, Thhalv10023265m.g, Thhalv10023299m.g, Thhalv10023328m.g, Thhalv10023389m.g, Thhalv10023416m.g, Thhalv10023452m.g, Thhalv10023463m.g, Thhalv10023497m.g, Thhalv10023521m.g, Thhalv10023529m.g, Thhalv10023586m.g, Thhalv10023619m.g,
Thhalv10023628m.g, Thhalv10023646m.g, Thhalv10023660m.g, Thhalv10023758m.g, Thhalv10023760m.g, Thhalv10023766m.g, Thhalv10023781m.g, Thhalv10023799m.g, Thhalv10023808m.g, Thhalv10023819m.g, Thhalv10023887m.g, Thhalv10023908m.g, Thhalv10023916m.g, Thhalv10023947m.g, Thhalv10023949m.g, Thhalv10023960m.g, Thhalv10023973m.g, Thhalv10023995m.g, Thhalv10024027m.g, Thhalv10024056m.g, Thhalv10024062m.g, Thhalv10024093m.g, Thhalv10024099m.g, Thhalv10024102m.g, Thhalv10024110m.g,
Thhalv10024174m.g, Thhalv10024181m.g, Thhalv10024183m.g, Thhalv10024190m.g, Thhalv10024219m.g, Thhalv10024229m.g, Thhalv10024274m.g, Thhalv10024312m.g, Thhalv10024320m.g, Thhalv10024325m.g, Thhalv10024337m.g, Thhalv10024450m.g, Thhalv10024457m.g, Thhalv10024475m.g, Thhalv10024553m.g, Thhalv10024591m.g, Thhalv10024605m.g, Thhalv10024627m.g, Thhalv10024713m.g, Thhalv10024715m.g, Thhalv10024733m.g, Thhalv10024735m.g, Thhalv10024755m.g, Thhalv10024756m.g, Thhalv10024769m.g,
Thhalv10024771m.g, Thhalv10024808m.g, Thhalv10024840m.g, Thhalv10024868m.g, Thhalv10024871m.g, Thhalv10024880m.g, Thhalv10024898m.g, Thhalv10024899m.g, Thhalv10025011m.g, Thhalv10025060m.g, Thhalv10025092m.g, Thhalv10025136m.g, Thhalv10025146m.g, Thhalv10025165m.g, Thhalv10025184m.g, Thhalv10025247m.g, Thhalv10025254m.g, Thhalv10025286m.g, Thhalv10025332m.g, Thhalv10025350m.g, Thhalv10025415m.g, Thhalv10025426m.g, Thhalv10025459m.g, Thhalv10025473m.g, Thhalv10025504m.g,
Thhalv10025544m.g, Thhalv10025550m.g, Thhalv10025580m.g, Thhalv10025592m.g, Thhalv10025600m.g, Thhalv10025601m.g, Thhalv10025624m.g, Thhalv10025677m.g, Thhalv10025678m.g, Thhalv10025679m.g, Thhalv10025712m.g, Thhalv10025755m.g, Thhalv10025849m.g, Thhalv10025871m.g, Thhalv10025897m.g, Thhalv10025961m.g, Thhalv10026019m.g, Thhalv10026059m.g, Thhalv10026072m.g, Thhalv10026093m.g, Thhalv10026114m.g, Thhalv10026167m.g, Thhalv10026169m.g, Thhalv10026175m.g, Thhalv10026192m.g,
Thhalv10026230m.g, Thhalv10026255m.g, Thhalv10026257m.g, Thhalv10026295m.g, Thhalv10026305m.g, Thhalv10026463m.g, Thhalv10026503m.g, Thhalv10026504m.g, Thhalv10026511m.g, Thhalv10026547m.g, Thhalv10026557m.g, Thhalv10026570m.g, Thhalv10026577m.g, Thhalv10026609m.g, Thhalv10026632m.g, Thhalv10026651m.g, Thhalv10026675m.g, Thhalv10026686m.g, Thhalv10026728m.g, Thhalv10026740m.g, Thhalv10026760m.g, Thhalv10026773m.g, Thhalv10026796m.g, Thhalv10026798m.g, Thhalv10026817m.g,
Thhalv10026827m.g, Thhalv10026834m.g, Thhalv10026859m.g, Thhalv10026863m.g, Thhalv10026900m.g, Thhalv10026923m.g, Thhalv10026952m.g, Thhalv10026999m.g, Thhalv10027016m.g, Thhalv10027031m.g, Thhalv10027074m.g, Thhalv10027076m.g, Thhalv10027079m.g, Thhalv10027092m.g, Thhalv10027095m.g, Thhalv10027115m.g, Thhalv10027142m.g, Thhalv10027170m.g, Thhalv10027192m.g, Thhalv10027211m.g, Thhalv10027213m.g, Thhalv10027247m.g, Thhalv10027248m.g, Thhalv10027306m.g, Thhalv10027323m.g,
Thhalv10027326m.g, Thhalv10027329m.g, Thhalv10027339m.g, Thhalv10027355m.g, Thhalv10027375m.g, Thhalv10027383m.g, Thhalv10027392m.g, Thhalv10027401m.g, Thhalv10027406m.g, Thhalv10027409m.g, Thhalv10027414m.g, Thhalv10027425m.g, Thhalv10027436m.g, Thhalv10027488m.g, Thhalv10027504m.g, Thhalv10027521m.g, Thhalv10027555m.g, Thhalv10027568m.g, Thhalv10027579m.g, Thhalv10027583m.g, Thhalv10027606m.g, Thhalv10027640m.g, Thhalv10027696m.g, Thhalv10027725m.g, Thhalv10027753m.g,
Thhalv10027793m.g, Thhalv10027818m.g, Thhalv10027829m.g, Thhalv10027834m.g, Thhalv10027879m.g, Thhalv10027970m.g, Thhalv10027975m.g, Thhalv10027992m.g, Thhalv10028007m.g, Thhalv10028024m.g, Thhalv10028029m.g, Thhalv10028042m.g, Thhalv10028061m.g, Thhalv10028064m.g, Thhalv10028089m.g, Thhalv10028099m.g, Thhalv10028111m.g, Thhalv10028126m.g, Thhalv10028132m.g, Thhalv10028133m.g, Thhalv10028168m.g, Thhalv10028170m.g, Thhalv10028185m.g, Thhalv10028196m.g, Thhalv10028205m.g,
Thhalv10028206m.g, Thhalv10028219m.g, Thhalv10028226m.g, Thhalv10028251m.g, Thhalv10028328m.g, Thhalv10028377m.g, Thhalv10028392m.g, Thhalv10028412m.g, Thhalv10028481m.g, Thhalv10028523m.g, Thhalv10028553m.g, Thhalv10028573m.g, Thhalv10028634m.g, Thhalv10028639m.g, Thhalv10028644m.g, Thhalv10028645m.g, Thhalv10028676m.g, Thhalv10028706m.g, Thhalv10028707m.g, Thhalv10028711m.g, Thhalv10028714m.g, Thhalv10028779m.g, Thhalv10028781m.g, Thhalv10028868m.g, Thhalv10028904m.g,
Thhalv10028920m.g, Thhalv10028923m.g, Thhalv10028926m.g, Thhalv10028927m.g, Thhalv10028955m.g, Thhalv10029064m.g, Thhalv10029072m.g, Thhalv10029107m.g, Thhalv10029108m.g, Thhalv10029111m.g, Thhalv10029122m.g, Thhalv10029129m.g, Thhalv10029132m.g, Thhalv10029137m.g, Thhalv10029182m.g, Thhalv10029197m.g, Thhalv10029212m.g, Thhalv10029223m.g, Thhalv10029225m.g, Thhalv10029232m.g, Thhalv10029233m.g, Thhalv10029250m.g, Thhalv10029259m.g, Thhalv10029273m.g, Thhalv10029275m.g,
Thhalv10029320m.g, Thhalv10029338m.g, Thhalv10029356m.g, Thhalv10029439m.g, Thhalv10029466m.g, Thhalv10029520m.g

Regulon: Thhalv10025862m.g targets
